Pyruvate fermentation to lactate in Choanephora cucurbitarum

Class: Fermentation. Proteins placed by automatic annotation (unreviewed entries).

Sub-pathway: (S)-lactate from pyruvate
Step 1 of 1: L-lactate dehydrogenase (EC 1.1.1.27). Genes: LDHA (A0J61_03122, A0A1C7NIL3)
  (S)-lactate + NAD(+) = pyruvate + NADH + H(+) [RHEA:23444]
